Amino acids and related molecules in Nafulsella turpanensis ZLM 10
Subsystem of EMBL GEMs Nafulsella turpanensis ZLM 10, a genome-scale metabolic model of Nafulsella turpanensis ZLM 10. It holds 13 reactions and 8 genes.
The model file names no subsystems; reactions are grouped by the subsystem or pathway that their identifiers have in BiGG, VMH, KEGG or MetaCyc, so a group may be only a fragment of its pathway.

1. Arginase (ARGN_1), EC 3.5.3.1
   L-Arginine + H2O => Urea + L Ornithine  (cytosol)
   Genes: WP_017731773.1

2. Ornithine transacetylase (ORNTAC_1), EC 2.3.1.35
   N2-Acetyl-L-ornithine + L-Glutamate <=> N-Acetyl-L-glutamate + L Ornithine  (cytosol)

3. Dihydroxy acid dehydratase  2 3 dihydroxy 3 methylpentanoate (DHAD3)
   (R)-2,3-Dihydroxy-3-methylpentanoate => H2O + R 2 Oxo 3 methylpentanoate  (cytosol)

4. Isoleucine dehydrogenase (ILEDHr), EC 1.4.1.20, 1.4.1.9
   H2O + L-Isoleucine + NAD+ <=> H+ + NADH + Ammonium + R 2 Oxo 3 methylpentanoate  (cytosol)
   Genes: WP_017731303.1

5. Imidazole glycerol 3 phosphate synthase (IG3PS_1), EC 2.4.2.-, 4.1.3.-, 4.3.2.
   L-Glutamine + 5-[(5-phospho-1-deoxyribulos-1-ylamino)methylideneamino]-1-(5-phosphoribosyl)imidazole-4-carboxamide => 5-Amino-1-(5-Phospho-D-ribosyl)imidazole-4-carboxamide + D-erythro-1-(Imidazol-4-yl)glycerol 3-phosphate + L-Glutamate + 2 H+  (cytosol)
   Genes: WP_017731414.1

6. Imidazolonepropionase (IZPN_1), EC 3.5.2, 3.5.2.7
   H2O + 4-Imidazolone-5-propanoate => N-Formimidoyl-L-glutamate  (cytosol)
   Genes: WP_017732930.1

7. Methylmalonate semialdehyde dehydrogenase  acylating (MMSDHir)
   CoA + NAD+ + S Methylmalonate semialdehyde => CO2 + NADH + Propanoyl-CoA  (cytosol)

8. Phosphoribosyl AMP cyclohydrolase (PRAMPC_1), EC 3.5.4.19
   H+ + H2O + 1-(5-Phosphoribosyl)-AMP => 1-(5-Phosphoribosyl)-5-[(5-phosphoribosylamino)methylideneamino]imidazole-4-carboxamide  (cytosol)
   Genes: WP_040664487.1

9. Tryptophanase  L cysteine (TRPAS1), EC 4.4.1.1, 4.4.1.28, 4.4.1.8
   L-Cysteine + H2O => H+ + Hydrogen sulfide + Ammonium + Pyruvate  (cytosol)
   Genes: WP_017733519.1

10. L methionine R oxide reductase  trdrd (METSR_R1)
   Reduced thioredoxin + L methionine R oxide => H2O + L-Methionine + Oxidized thioredoxin  (cytosol)
   Genes: WP_081604602.1

11. L methionine R oxide  H2O2 (METSR_R2)
   Hydrogen peroxide + L-Methionine => H2O + L methionine R oxide  (cytosol)
   Genes: WP_081604602.1

12. L methionine S oxide reductase  H2O2 (METSR_S2)
   Hydrogen peroxide + L-Methionine => H2O + L Methionine S oxide  (cytosol)
   Genes: WP_017731886.1

13. L methionine S oxide reductase  trdrd (METSR_S1), EC 1.8.4.13, 1.8.4.14
   Reduced thioredoxin + L Methionine S oxide => H2O + L-Methionine + Oxidized thioredoxin  (cytosol)
   Genes: WP_017731886.1

Genes: WP_017731773.1, WP_017731414.1, WP_017731303.1, WP_017732930.1, WP_081604602.1, WP_017731886.1, WP_040664487.1, WP_017733519.1